Selenocysteinyl-tRNA(Sec) biosynthesis in Rhodobacter xanthinilyticus

Class: Aminoacyl-tRNA biosynthesis. Proteins placed by automatic annotation (unreviewed entries).

Sub-pathway: L-seryl-tRNA(Sec) from L-serine and tRNA(Sec)
Step 1 of 1: serine--tRNA ligase (EC 6.1.1.11). Genes: serS (LPB142_06480, A0A1D9MB42)
  tRNA(Ser) + L-serine + ATP = L-seryl-tRNA(Ser) + AMP + diphosphate + H(+) [RHEA:12292]
  tRNA(Sec) + L-serine + ATP = L-seryl-tRNA(Sec) + AMP + diphosphate + H(+) [RHEA:42580]
